Glycolysis in Copranaerobaculum intestinale

Class: Carbohydrate degradation. Proteins placed by automatic annotation (unreviewed entries).

Sub-pathway: D-glyceraldehyde 3-phosphate and glycerone phosphate from D-glucose
Step 2 of 4: glucose-6-phosphate isomerase (EC 5.3.1.9). Genes: pgi (GSF08_04520, A0A6N8U9E7)
  alpha-D-glucose 6-phosphate = beta-D-fructose 6-phosphate [RHEA:11816]
Step 3 of 4: diphosphate--fructose-6-phosphate 1-phosphotransferase (EC 2.7.1.90). Genes: pfp (GSF08_04880, A0A6N8U605)
  beta-D-fructose 6-phosphate + diphosphate = beta-D-fructose 1,6-bisphosphate + phosphate + H(+) [RHEA:13613]
Step 3 of 4: 6-phosphofructokinase (EC 2.7.1.11). Genes: pfkA (GSF08_05280, A0A6N8U615)
  beta-D-fructose 6-phosphate + ATP = beta-D-fructose 1,6-bisphosphate + ADP + H(+) [RHEA:16109]

Sub-pathway: D-glyceraldehyde 3-phosphate from glycerone phosphate
Step 1 of 1: triose-phosphate isomerase (EC 5.3.1.1). Genes: tpiA (GSF08_00225, A0A6N8U4B9)
  D-glyceraldehyde 3-phosphate = dihydroxyacetone phosphate [RHEA:18585]

Sub-pathway: pyruvate from D-glyceraldehyde 3-phosphate
Step 2 of 5: phosphoglycerate kinase (EC 2.7.2.3). Genes: pgk (GSF08_00230, A0A6N8U216)
  (2R)-3-phosphoglycerate + ATP = (2R)-3-phospho-glyceroyl phosphate + ADP [RHEA:14801]
Step 3 of 5: phosphoglycerate mutase (2,3-diphosphoglycerate-dependent) (EC 5.4.2.11); phosphoglycerate mutase (2,3-diphosphoglycerate-independent) (EC 5.4.2.12). Genes: GSF08_01740 (A0A6N8U362), gpmA (GSF08_03635, A0A6N8U4C1)
  (2R)-2-phosphoglycerate = (2R)-3-phosphoglycerate [RHEA:15901]
Step 4 of 5: phosphopyruvate hydratase (EC 4.2.1.11). Genes: eno (GSF08_02595, A0A6N8U3R9)
  (2R)-2-phosphoglycerate = phosphoenolpyruvate + H2O [RHEA:10164]
Step 5 of 5: pyruvate kinase (EC 2.7.1.40). Genes: pyk (GSF08_05285, A0A6N8U5J8)
  pyruvate + ATP = phosphoenolpyruvate + ADP + H(+) [RHEA:18157]

Not placed at a step:
Other members. Genes: GSF08_05690 (A0A6N8U697)
